# Protein biosynthesis > organelle machinery > mitochondrial ribosome > large ribosomal subunit proteome > component mtRPL22

Organism: Zoysia japonica ssp. nagirizaki
Source: MapMan bin assignment (PLAZA 5.0)

Genes assigned to this bin (2):
- Zjn_sc00005.1.g08150.1.sm.mkhc
- Zjn_sc00043.1.g00990.1.sm.mkhc

Identifier: 17.7.1.1.21
Parent bin: Protein biosynthesis > organelle machinery > mitochondrial ribosome > large ribosomal subunit proteome
